Pathway: Acarbose and validamycin biosynthesis - Oleiphilus messinensis
KEGG pathway ome00525
Organism: Oleiphilus messinensis (Prokaryotes > Bacteria > other Gammaproteobacteria > Oleiphilus)
The steps and any description are KEGG's general ones. This genome's genes are matched to them by orthology.
Class: Metabolism > Biosynthesis of other secondary metabolites

Reactions:
- D-Glucose 1-phosphate => dTDP-glucose. dTTP + D-Glucose 1-phosphate <=> Diphosphate + dTDP-glucose (R02328, EC 2.7.7.24). Catalysed by glucose-1-phosphate thymidylyltransferase: OLMES_2119.
- dTDP-glucose => dTDP-4-oxo-6-deoxy-D-glucose. dTDP-glucose <=> dTDP-4-oxo-6-deoxy-D-glucose + H2O (R06513, EC 4.2.1.46). Catalysed by dTDP-glucose 4,6-dehydratase: OLMES_2118.
